L-arginine degradation via AST pathway in Rugamonas brunnea

Class: Amino-acid degradation. Proteins placed by automatic annotation (unreviewed entries).

Sub-pathway: L-glutamate and succinate from L-arginine
Step 2 of 5: N-succinylarginine dihydrolase (EC 3.5.3.23). Genes: astB (H3H37_19285, A0A7W2IDD5)
  N(2)-succinyl-L-arginine + 2 H2O + 2 H(+) = N(2)-succinyl-L-ornithine + 2 NH4(+) + CO2 [RHEA:19533]
Step 4 of 5: succinylglutamate-semialdehyde dehydrogenase (EC 1.2.1.71). Genes: astD (H3H37_19280, A0A7W2IDP6)
  N-succinyl-L-glutamate 5-semialdehyde + NAD(+) + H2O = N-succinyl-L-glutamate + NADH + 2 H(+) [RHEA:10812]
